D-Amino acid metabolism - Aquibium oceanicum
KEGG pathway meso00470
Organism: Aquibium oceanicum (Prokaryotes > Bacteria > Alphaproteobacteria > Aquibium)
Projected from a reference pathway through KEGG orthologs, so not all of it need apply to this organism.
Only part of this genome's gene assignments is listed here.
Class: Metabolism > Metabolism of other amino acids

Reactions
- D-Glutamate => 5-Oxo-D-proline. D-Glutamate <=> 5-Oxo-D-proline + H2O (R01583, EC 4.2.1.48). Catalysed by D-glutamate cyclase: BSQ44_13830.
- D-Glutamate => UDP-N-acetylmuramoyl-L-alanyl-D-glutamate. ATP + UDP-N-acetylmuramoyl-L-alanine + D-Glutamate <=> ADP + Orthophosphate + UDP-N-acetylmuramoyl-L-alanyl-D-glutamate (R02783, EC 6.3.2.9). Catalysed by UDP-N-acetylmuramoylalanine--D-glutamate ligase: murD (BSQ44_16420).
